RNA polymerase - Morococcus cerebrosus
KEGG pathway mcer03020
Organism: Morococcus cerebrosus (Prokaryotes > Bacteria > Betaproteobacteria > Morococcus)
Genes are placed on KEGG's reference pathway by orthology. The organism may not use every step.
Class: Genetic Information Processing > Transcription

Genes
  rpoB (MON37_00395): DNA-directed RNA polymerase subunit beta [K03043; EC 2.7.7.6]
  rpoC (MON37_00400): DNA-directed RNA polymerase subunit beta' [K03046; EC 2.7.7.6]
  rpoA (MON37_10380): DNA-directed RNA polymerase subunit alpha [K03040; EC 2.7.7.6]
  rpoZ (MON37_03130): DNA-directed RNA polymerase subunit omega [K03060; EC 2.7.7.6]
